Glycolysis in Pseudosulfitobacter pseudonitzschiae SMR1

Genome GCF_002222635.1 (Alphaproteobacteria); 11 of 18 orthologous groups present.

- Glk, Glucokinase (COG0837; EC 2.7.1.2): SULPSESMR1_RS01345 (WP_089419208.1, 293 aa)
- Pgi, Glucose-6-phosphate isomerase (COG0166; EC 5.3.1.9): SULPSESMR1_RS07890 (WP_089420318.1, 527 aa)
- RbsK, 6-phosphofructokinase, ribokinase family (COG0524; EC 2.7.1.11): SULPSESMR1_RS01445 (WP_157728952.1, 320 aa), SULPSESMR1_RS02760 (WP_250161465.1, 338 aa), SULPSESMR1_RS03765 (WP_089419617.1, 275 aa), SULPSESMR1_RS07955 (WP_089420330.1, 295 aa), SULPSESMR1_RS15670 (WP_089421711.1, 291 aa), SULPSESMR1_RS17100 (WP_089421962.1, 329 aa)
- Fba1, Fructose bisphosphate aldolase, class I (COG3588; EC 4.1.2.13): SULPSESMR1_RS07060 (WP_089420186.1, 296 aa)
- FbaB, Fructose bisphosphate aldolase, class IA (COG1830; EC 4.1.2.13): SULPSESMR1_RS03725 (WP_089419610.1, 280 aa)
- TpiA, Triosephosphate isomerase (COG0149; EC 5.3.1.1): SULPSESMR1_RS05785 (WP_089419960.1, 252 aa)
- GapA, Glyceraldehyde-3-phosphate dehydrogenase (COG0057; EC 1.2.1.12): SULPSESMR1_RS05620 (WP_089419930.1, 332 aa), SULPSESMR1_RS05625 (WP_089419931.1, 333 aa), SULPSESMR1_RS20065 (WP_089422843.1, 335 aa)
- Pgk, 3-phosphoglycerate kinase (COG0126; EC 2.7.2.3): SULPSESMR1_RS05480 (WP_089422171.1, 396 aa)
- GpmI, Phosphoglycerate mutase, BPG-independent (COG0696; EC 5.4.2.12): SULPSESMR1_RS16370 (WP_089421832.1, 503 aa)
- Eno, Enolase (COG0148; EC 4.2.1.11): SULPSESMR1_RS06430 (WP_089420074.1, 424 aa)
- PykF, Pyruvate kinase (COG0469; EC 2.7.1.40): SULPSESMR1_RS17300 (WP_089421997.1, 481 aa)
Not found in this genome: Hxk (COG5026), OxdD (COG2140), PfkA (COG0205), Pfk2 (COG4809), Fba (COG0191), GpmA (COG0588), ApgM (COG3635)
